# Protein biosynthesis > ribosome biogenesis > large ribosomal subunit (LSU) > LSU proteome > component RPL13a

Organism: Carica papaya
Source: MapMan bin assignment (PLAZA 5.0)

Genes assigned to this bin (4):
Cpa.g.sc138.3, Cpa.g.sc8.152, Cpa.g.sc8.153, Cpa.g.sc60.98

Identifier: 17.1.2.1.14
Parent bin: Protein biosynthesis > ribosome biogenesis > large ribosomal subunit (LSU) > LSU proteome
